# Chromatin organisation > post-translational histone modification > histone lysine methylation > class-I histone methyltransferase activities > PRC2 histone methylation complex > VRN/FIS/EMF core subcomplexes > component MSI1

Organism: Prasinoderma coloniale
Source: MapMan bin assignment (PLAZA 5.0)

Genes assigned to this bin (1):
- PRCOL_00006753

Identifier: 12.3.3.2.1.1.1
Parent bin: Chromatin organisation > post-translational histone modification > histone lysine methylation > class-I histone methyltransferase activities > PRC2 histone methylation complex > VRN/FIS/EMF core subcomplexes
